Lipoprotein biosynthesis (diacylglyceryl transfer) in Staphylococcus shinii

Class: Protein modification. Proteins placed by automatic annotation (unreviewed entries).

Member: phosphatidylglycerol--prolipoprotein diacylglyceryl transferase (EC 2.5.1.145). Genes: lgt (BU112_00120, A0A418IJD8)
  L-cysteinyl-[prolipoprotein] + a 1,2-diacyl-sn-glycero-3-phospho-(1'-sn-glycerol) = an S-1,2-diacyl-sn-glyceryl-L-cysteinyl-[prolipoprotein] + sn-glycerol 1-phosphate + H(+) [RHEA:56712]
